A KEGG organism pathway
Organism: Sellimonas intestinalis (Prokaryotes > Bacteria > Clostridia > Sellimonas)
Derived from the reference map by orthology, which does not show that the pathway is active here.

[Reactions]
  D-Fructose => D-Fructose 6-phosphate. ATP + D-Fructose <=> ADP + D-Fructose 6-phosphate (R00760, EC 2.7.1.4). Catalysed by fructokinase: K5I26_10565.
  D-Fructose 6-phosphate => D-Fructose 1,6-bisphosphate. ATP + D-Fructose 6-phosphate <=> ADP + D-Fructose 1,6-bisphosphate (R00756, EC 2.7.1.11). Catalysed by 6-phosphofructokinase 1: pfkA (K5I26_05340); ATP-dependent phosphofructokinase / diphosphate-dependent phosphofructokinase: K5I26_02360, K5I26_15045, K5I26_15075.
  D-Fructose 1,6-bisphosphate => D-Fructose 6-phosphate. D-Fructose 1,6-bisphosphate + H2O <=> D-Fructose 6-phosphate + Orthophosphate (R00762, EC 3.1.3.11). Catalysed by fructose-1,6-bisphosphatase III: K5I26_09970.
  D-Fructose 6-phosphate <=> D-Fructose 1,6-bisphosphate. Diphosphate + D-Fructose 6-phosphate <=> Orthophosphate + D-Fructose 1,6-bisphosphate (R00764, EC 2.7.1.90). Catalysed by ATP-dependent phosphofructokinase / diphosphate-dependent phosphofructokinase: K5I26_02360, K5I26_15045, K5I26_15075.
  D-Fructose 1,6-bisphosphate <=> D-Glyceraldehyde 3-phosphate. D-Fructose 1,6-bisphosphate <=> Glycerone phosphate + D-Glyceraldehyde 3-phosphate (R01068, EC 4.1.2.13). Catalysed by fructose-bisphosphate aldolase, class II: fba (K5I26_05425); fructose-bisphosphate aldolase / 2-amino-3,7-dideoxy-D-threo-hept-6-ulosonate synthase: K5I26_08870.
  D-Glyceraldehyde 3-phosphate <=> Glycerone phosphate (R01015, EC 5.3.1.1). Catalysed by triosephosphate isomerase (TIM): K5I26_04090, tpiA (K5I26_12705).
  D-Fructose 1-phosphate <=> Glycerone phosphate + D-Glyceraldehyde (R02568, EC 4.1.2.13). Catalysed by fructose-bisphosphate aldolase, class II: fba; fructose-bisphosphate aldolase / 2-amino-3,7-dideoxy-D-threo-hept-6-ulosonate synthase: K5I26_08870.
  D-Fructose 1-phosphate => D-Fructose 1,6-bisphosphate. ATP + D-Fructose 1-phosphate <=> ADP + D-Fructose 1,6-bisphosphate (R13203, EC 2.7.1.56). Catalysed by 1-phosphofructokinase: pfkB (K5I26_07295).
  D-Fructose => D-Fructose 1-phosphate. Protein N(pi)-phospho-L-histidine + D-Fructose <=> Protein histidine + D-Fructose 1-phosphate (R03232, EC 2.7.1.202). Catalysed by fructose PTS system EIIBC or EIIC component: K5I26_07300.
  L-Rhamnose <=> L-Rhamnulose (R02437, EC 5.3.1.14). Catalysed by L-rhamnose isomerase: K5I26_02220.
  D-Allose 6-phosphate <=> D-Allulose 6-phosphate (R09030, EC 5.3.1.6). Catalysed by ribose 5-phosphate isomerase B: K5I26_04105.

[Other genes on the map]
  rpiB (K5I26_00910): ribose 5-phosphate isomerase
  rpiB (K5I26_04095): ribose 5-phosphate isomerase

Name of this pathway: Fructose and mannose metabolism - Sellimonas intestinalis
KEGG pathway sint00051
Class: Metabolism > Carbohydrate metabolism
